# Ninj2
Organism: Rattus norvegicus (translated from human by orthology)
Evidence: text mining, prediction, high-throughput screens or automatic expansion of pathway diagrams; not curated as such by hand
Identifier: Q9JHE8
Protein name: Ninjurin-2

Text-mined or predicted regulation:
- Transcription factors without a cited paper, each regulates transcription of Ninj2: A0A0G2K331, A6JL80, Bach2, Hes1, Nfe2l1, Sox13 [ReMap, DoRothEA confidence D]; A0A8I5ZMQ8, Egr1, Ets1, Fos, Foxa1, Gata2, Gata3, Hnf4a, Mitf, Tal1, Tfap2c [PAZAR, DoRothEA confidence D]; Hhex [ARACNe-GTEx, ReMap, DoRothEA confidence C]; Spi1 [ARACNe-GTEx, PAZAR, DoRothEA confidence D]; Tp53 [RegNetwork, TRED, DoRothEA confidence D]